L-isoleucine biosynthesis in Bacillus benzoevorans

Class: Amino-acid biosynthesis. Proteins placed by automatic annotation (unreviewed entries).

Sub-pathway: 2-oxobutanoate from L-threonine
Step 1 of 1: threonine ammonia-lyase (EC 4.3.1.19). Genes: ilvA (HNR53_001208, A0A7X0LVS5)
  L-threonine = 2-oxobutanoate + NH4(+) [RHEA:22108]

Sub-pathway: L-isoleucine from 2-oxobutanoate
Step 1 of 4: acetolactate synthase (EC 2.2.1.6). Genes: HNR53_001866 (A0A7X0HQY1), HNR53_002479 (A0A7X0HS12), HNR53_004731 (A0A7X0HW68), HNR53_004732 (A0A7X0HWG2), HNR53_002478 (A0A7X0LWX4)
  2 pyruvate + H(+) = (2S)-2-acetolactate + CO2 [RHEA:25249]
Step 2 of 4: ketol-acid reductoisomerase (NADP(+)) (EC 1.1.1.86); ketol-acid reductoisomerase [NAD(P)(+)] (EC 1.1.1.383). Genes: ilvC (HNR53_002480, A0A7X0HS73)
  (2R)-2,3-dihydroxy-3-methylbutanoate + NADP(+) = (2S)-2-acetolactate + NADPH + H(+) [RHEA:22068]
  (2R,3R)-2,3-dihydroxy-3-methylpentanoate + NADP(+) = (S)-2-ethyl-2-hydroxy-3-oxobutanoate + NADPH + H(+) [RHEA:13493]
Step 3 of 4: dihydroxy-acid dehydratase (EC 4.2.1.9). Genes: ilvD (HNR53_003626, A0A7X0HU72)
  (2R,3R)-2,3-dihydroxy-3-methylpentanoate = (S)-3-methyl-2-oxopentanoate + H2O [RHEA:27694]
  (2R)-2,3-dihydroxy-3-methylbutanoate = 3-methyl-2-oxobutanoate + H2O [RHEA:24809]
Step 4 of 4: branched-chain-amino-acid transaminase (EC 2.6.1.42). Genes: HNR53_001816 (A0A7X0LV34)
  L-isoleucine + 2-oxoglutarate = (S)-3-methyl-2-oxopentanoate + L-glutamate [RHEA:24801]
  L-leucine + 2-oxoglutarate = 4-methyl-2-oxopentanoate + L-glutamate [RHEA:18321]
  L-valine + 2-oxoglutarate = 3-methyl-2-oxobutanoate + L-glutamate [RHEA:24813]
